One subsystem of EMBL GEMs Kordia zhangzhouensis MCCC 1A00726, a genome-scale metabolic model of Kordia zhangzhouensis MCCC 1A00726: 19 reactions and 20 genes.
The model file names no subsystems; reactions are grouped by the subsystem or pathway that their identifiers have in BiGG, VMH, KEGG or MetaCyc, so a group may be only a fragment of its pathway.

1. 3-deoxy-D-arabino-heptulosonate 7-phosphate synthetase, EC 2.5.1.54
   D-Erythrose 4-phosphate + H2O + Phosphoenolpyruvate -> 2-Dehydro-3-deoxy-D-arabino-heptonate 7-phosphate + Phosphate  (cytosol)
   Genes: WP_046744144.1

2. 3-dehydroquinate synthase, EC 4.2.3.4
   2-Dehydro-3-deoxy-D-arabino-heptonate 7-phosphate -> 3-Dehydroquinate + Phosphate  (cytosol)
   Genes: WP_046745640.1

3. 3-dehydroquinate dehydratase, irreversible, EC 4.2.1.10
   3-Dehydroquinate -> 3-Dehydroshikimate + H2O  (cytosol)
   Genes: WP_046745777.1

4. Shikimate dehydrogenase, EC 1.1.1.282
   3-Dehydroshikimate + H+ + NADPH <-> NADP+ + Shikimate  (cytosol)
   Genes: WP_046744209.1

5. Shikimate kinase, EC 2.7.1.71
   ATP + Shikimate -> ADP + H+ + Shikimate 5-phosphate  (cytosol)
   Genes: WP_052752834.1

6. 3-phosphoshikimate 1-carboxyvinyltransferase, EC 2.5.1.19
   Phosphoenolpyruvate + Shikimate 5-phosphate <-> 5-O-(1-Carboxyvinyl)-3-phosphoshikimate + Phosphate  (cytosol)
   Genes: WP_046743752.1

7. Chorismate synthase, EC 4.2.3.5
   5-O-(1-Carboxyvinyl)-3-phosphoshikimate -> Chorismate + Phosphate  (cytosol)
   Genes: WP_046745594.1

8. Anthranilate synthase, EC 4.1.3.27
   Chorismate + L-Glutamine -> Anthranilate + L-Glutamate + H+ + Pyruvate  (cytosol)
   Genes: WP_046743559.1 or WP_046743561.1 or (WP_046743559.1 and WP_046743560.1)

9. Anthranilate phosphoribosyltransferase, EC 2.4.2.18
   Anthranilate + 5-Phospho-alpha-D-ribose 1-diphosphate -> Diphosphate + N-(5-Phospho-D-ribosyl)anthranilate  (cytosol)
   Genes: WP_046743559.1 or WP_046743561.1

10. Phosphoribosylanthranilate isomerase (irreversible), EC 5.3.1.24
   N-(5-Phospho-D-ribosyl)anthranilate -> 1-(2-Carboxyphenylamino)-1-deoxy-D-ribulose 5-phosphate  (cytosol)
   Genes: WP_046743563.1

11. Indole-3-glycerol-phosphate synthase, EC 4.1.1.48
   1-(2-Carboxyphenylamino)-1-deoxy-D-ribulose 5-phosphate + H+ -> C'-(3-Indolyl)-glycerol 3-phosphate + CO2 + H2O  (cytosol)
   Genes: WP_046743562.1 or WP_046743563.1

12. Tryptophan synthase (indoleglycerol phosphate), EC 4.2.1.20
   C'-(3-Indolyl)-glycerol 3-phosphate + L-Serine -> Glyceraldehyde 3-phosphate + H2O + L-Tryptophan  (cytosol)
   Genes: WP_046743565.1 or (WP_046743564.1 and WP_046743565.1)

13. Tryptophan synthase (indoleglycerol phosphate), EC 4.2.1.20
   C'-(3-Indolyl)-glycerol 3-phosphate -> Glyceraldehyde 3-phosphate + Indole  (cytosol)
   Genes: WP_046743565.1

14. Tryptophan synthase (indole), EC 4.2.1.20
   Indole + L-Serine -> H2O + L-Tryptophan  (cytosol)
   Genes: WP_046743564.1

15. Phenylalanine transaminase, EC 2.6.1.9
   2-Oxoglutarate + L-Phenylalanine <-> L-Glutamate + Phenylpyruvate  (cytosol)
   Genes: WP_046743288.1 or WP_046743666.1 or WP_046743759.1 or WP_046744019.1

16. Tyrosine transaminase, EC 2.6.1.1, 2.6.1.5, 2.6.1.57
   2-Oxoglutarate + L-Tyrosine <-> 3-(4-Hydroxyphenyl)pyruvate + L-Glutamate  (cytosol)
   Genes: WP_046743666.1 or WP_046743759.1 or WP_046744019.1

17. Chorismate mutase, EC 5.4.99.5
   Chorismate -> Prephenate  (cytosol)
   Genes: WP_046743760.1 or WP_046744144.1

18. Prephenate dehydrogenase, EC 1.3.1.12
   NAD+ + Prephenate -> 3-(4-Hydroxyphenyl)pyruvate + CO2 + NADH  (cytosol)
   Genes: WP_046743758.1

19. Prephenate dehydratase, EC 4.2.1.91
   H+ + Prephenate -> CO2 + H2O + Phenylpyruvate  (cytosol)
   Genes: WP_046743760.1

Subsystem: Tyrosine, Tryptophan, and Phenylalanine Metabolism